MapMan bin: RNA biosynthesis > transcriptional regulation > bZIP  transcription factor superfamily > transcription factor (bZIP)
Species: Lotus japonicus
Database: MapMan bin assignment (PLAZA 5.0)
Identifier: 15.5.4.1
Parent bin: RNA biosynthesis > transcriptional regulation > bZIP  transcription factor superfamily

Genes assigned to this bin (61):
- Lj6g0022439
- Lj1g0021236
- Lj1g0002923
- Lj1g0000152
- Lj5g0000973
- Lj3g0014331
- Lj3g0004023
- Lj6g0025552
- Lj1g0027014
- Lj1g0005603
- Lj1g0008463
- LjContig00141g0020280
- Lj4g0019684
- Lj5g0002209
- Lj3g0019075
- Lj3g0022692
- Lj5g0017671
- Lj2g0025662
- Lj5g0007803
- Lj5g0022298
- Lj1g0024778
- LjContig00430g0025339
- Lj2g0002677
- Lj4g0000001
- Lj5g0027859
- Lj3g0023616
- Lj5g0014207
- Lj3g0019556
- Lj2g0020906
- Lj4g0003121
- Lj1g0022187
- Lj2g0001412
- Lj3g0000317
- Lj2g0012038
- Lj1g0026220
- Lj4g0025152
- Lj1g0027512
- Lj2g0006680
- Lj3g0007989
- Lj3g0019182
- Lj5g0006001
- Lj2g0020358
- Lj4g0013214
- Lj1g0009369
- Lj1g0023247
- Lj1g0024809
- Lj3g0015106
- Lj6g0000417
- Lj2g0016043
- Lj3g0018486
- Lj4g0008832
- Lj3g0002701
- LjContig00564g0022059
- Lj4g0020157
- Lj3g0019068
- Lj1g0009474
- Lj3g0024367
- Lj1g0028029
- Lj5g0026084
- Lj1g0000054
- Lj4g0006564
